Nucleotide salvage pathway in Clostridioides mangenotii LM2
Subsystem of AGORA2 Clostridioides mangenotii LM2, a genome-scale metabolic model of Clostridioides mangenotii LM2, version 2.01. It holds 4 reactions and 4 genes.

1. Adenine Phosphoribosyltransferase, EC 2.4.2.7, 2.4.2.8
   Adenine + 5-Phospho-alpha-D-ribose 1-diphosphate → AMP + Diphosphate  (cytosol)
   Genes: P160_RS0104065

2. Guanine Phosphoribosyltransferase, EC 2.4.2.22, 2.4.2.7, 2.4.2.8
   Guanine + 5-Phospho-alpha-D-ribose 1-diphosphate → GMP + Diphosphate  (cytosol)
   Genes: P160_RS0104280

3. Hypoxanthine Phosphoribosyltransferase (Hypoxanthine), EC 2.4.2.8
   Hypoxanthine + 5-Phospho-alpha-D-ribose 1-diphosphate → IMP + Diphosphate  (cytosol)
   Genes: P160_RS0104280

4. uracil phosphoribosyltransferase, EC 2.4.2.9
   5-Phospho-alpha-D-ribose 1-diphosphate + uracil → Diphosphate + UMP  (cytosol)
   Genes: (P160_RS0101360 or P160_RS0104840) and P160_RS0104840

Genes: P160_RS0104065, P160_RS0104280, P160_RS0101360, P160_RS0104840